# Phytohormone action > abscisic acid > transport > abscisic acid transporter (AIT)

Organism: Lonicera japonica
Source: MapMan bin assignment (PLAZA 5.0)

Genes assigned to this bin (2):
- Lj5A115T74
- Lj6A794T102

Identifier: 11.1.4.1
Parent bin: Phytohormone action > abscisic acid > transport
